Organism: Homo sapiens

Components:
FANK1 (Fibronectin type 3 and ankyrin repeat domains protein 1, UniProt Q8TC84)
GABARAPL1 (Gamma-aminobutyric acid receptor-associated protein-like 1, UniProt Q9H0R8)
ATG4B (Cysteine protease ATG4B, UniProt Q9Y4P1)

hu.MAP: huMAP3_01046.1
Evidence: machine learning method evidence used in automatic assertion (ECO:0008004)

Complex: Predicted complex ATG4B-FANK1-GABARAPL1
Complex Portal accession: CPX-17817